L-histidine biosynthesis in Bacillus mesophilum

Class: Amino-acid biosynthesis. Proteins placed by automatic annotation (unreviewed entries).

Sub-pathway: L-histidine from 5-phospho-alpha-D-ribose 1-diphosphate
Step 1 of 9: ATP phosphoribosyltransferase (EC 2.4.2.17). Genes: hisG (F7732_11735, A0A7V7UVF3)
  1-(5-phospho-beta-D-ribosyl)-ATP + diphosphate = 5-phospho-alpha-D-ribose 1-diphosphate + ATP [RHEA:18473]
Step 3 of 9: phosphoribosyl-AMP cyclohydrolase (EC 3.5.4.19); phosphoribosyl-ATP diphosphatase (EC 3.6.1.31). Genes: hisI (F7732_11765, A0A7V7RLN9)
  1-(5-phospho-beta-D-ribosyl)-5'-AMP + H2O = 1-(5-phospho-beta-D-ribosyl)-5-[(5-phospho-beta-D-ribosylamino)methylideneamino]imidazole-4-carboxamide [RHEA:20049]
  1-(5-phospho-beta-D-ribosyl)-ATP + H2O = 1-(5-phospho-beta-D-ribosyl)-5'-AMP + diphosphate + H(+) [RHEA:22828]
Step 4 of 9: 1-(5-phosphoribosyl)-5-[(5-phosphoribosylamino)methylideneamino]imidazole-4-carboxamide isomerase (EC 5.3.1.16). Genes: hisA (F7732_11755, A0A7V7RLU8)
  1-(5-phospho-beta-D-ribosyl)-5-[(5-phospho-beta-D-ribosylamino)methylideneamino]imidazole-4-carboxamide = 5-[(5-phospho-1-deoxy-D-ribulos-1-ylimino)methylamino]-1-(5-phospho-beta-D-ribosyl)imidazole-4-carboxamide [RHEA:15469]
Step 5 of 9: imidazole glycerol-phosphate synthase (EC 4.3.2.10). Genes: hisF (F7732_11760, A0A7V7RLT0)
  5-[(5-phospho-1-deoxy-D-ribulos-1-ylimino)methylamino]-1-(5-phospho-beta-D-ribosyl)imidazole-4-carboxamide + L-glutamine = D-erythro-1-(imidazol-4-yl)glycerol 3-phosphate + 5-amino-1-(5-phospho-beta-D-ribosyl)imidazole-4-carboxamide + L-glutamate + H(+) [RHEA:24793]
Step 5 of 9: imidazole glycerol-phosphate synthase (EC 4.3.2.10); glutaminase (EC 3.5.1.2). Genes: hisH (F7732_11750, A0A7V7RLN8)
  5-[(5-phospho-1-deoxy-D-ribulos-1-ylimino)methylamino]-1-(5-phospho-beta-D-ribosyl)imidazole-4-carboxamide + L-glutamine = D-erythro-1-(imidazol-4-yl)glycerol 3-phosphate + 5-amino-1-(5-phospho-beta-D-ribosyl)imidazole-4-carboxamide + L-glutamate + H(+) [RHEA:24793]
  L-glutamine + H2O = L-glutamate + NH4(+) [RHEA:15889]
Step 6 of 9: imidazoleglycerol-phosphate dehydratase (EC 4.2.1.19). Genes: hisB (F7732_11745, A0A7V7UVG4)
  D-erythro-1-(imidazol-4-yl)glycerol 3-phosphate = 3-(imidazol-4-yl)-2-oxopropyl phosphate + H2O [RHEA:11040]
Step 7 of 9: histidinol-phosphate transaminase (EC 2.6.1.9). Genes: hisC (F7732_06220, A0A7V7RMT0)
  L-histidinol phosphate + 2-oxoglutarate = 3-(imidazol-4-yl)-2-oxopropyl phosphate + L-glutamate [RHEA:23744]
Step 8 of 9: histidinol-phosphatase (EC 3.1.3.15). Genes: F7732_06440 (A0A7V7RMV8), hisJ (F7732_09215, A0A7V7UWS5)
  L-histidinol phosphate + H2O = L-histidinol + phosphate [RHEA:14465]
Step 9 of 9: histidinol dehydrogenase (EC 1.1.1.23). Genes: hisD (F7732_11740, A0A7V7RMA2)
  L-histidinol + 2 NAD(+) + H2O = L-histidine + 2 NADH + 3 H(+) [RHEA:20641]

Not placed at a step:
Other members. Genes: hisZ (F7732_11730, A0A7V7UVQ3)
